L-tryptophan degradation via kynurenine pathway in Cavenderia fasciculata

Class: Amino-acid degradation. Proteins placed by automatic annotation (unreviewed entries).

Sub-pathway: L-kynurenine from L-tryptophan
Step 1 of 2: tryptophan 2,3-dioxygenase (EC 1.13.11.11). Genes: tdo (DFA_01221, F4PRK0)
  L-tryptophan + O2 = N-formyl-L-kynurenine [RHEA:24536]
Step 2 of 2: arylformamidase (EC 3.5.1.9). Genes: DFA_02177 (F4PYC3)
  N-formyl-L-kynurenine + H2O = L-kynurenine + formate + H(+) [RHEA:13009]
